Cell wall organisation > hemicellulose > xylan > biosynthesis > glucuronosyltransferase activities > glucuronosyltransferase (GUX)
Triticum turgidum, MapMan bin assignment (PLAZA 5.0)

Identifier: 21.2.2.1.2.1
Parent bin: Cell wall organisation > hemicellulose > xylan > biosynthesis > glucuronosyltransferase activities

Genes assigned to this bin (10):
TRITD5Av1G033790, TRITD1Av1G167800, TRITD3Bv1G214010, TRITD3Av1G236520, TRITD3Av1G227450, TRITD1Bv1G153560, TRITD3Bv1G226090, TRITD4Bv1G174380, TRITD5Bv1G031810, TRITD4Av1G000610
